molybdenum cofactor biosynthesis in Flavobacterium frigidarium
Subsystem of Flavobacterium_frigidarium_A3_bc50_testmultiplegenomes (TheMEMOLab/SalmonMicrobialGenomeAtlas_SMGA), a genome-scale metabolic model of Flavobacterium frigidarium. It holds 6 reactions and 5 genes.
The model file names no subsystems; reactions are grouped by the subsystem or pathway that their identifiers have in BiGG, VMH, KEGG or MetaCyc, so a group may be only a fragment of its pathway.

1. ATP molybdopterin adenylyltransferase, EC 2.7.7.75
   ATP + M02488 ⇌ Diphosphate + 5'-O-{[({[(5aR,8R,9aR)-2-amino-4-oxo-6-sulfanyl-7-sulfido-3,5,5a,8,9a,10-hexahydro-4H-pyrano[3,2-g]pteridin-8-yl]methoxy}phosphinato)oxy]phosphinato}adenosine  (cytosol)
   Genes: Flavobacterium_frigidarium_A3_bc50__testmultiplegenomes.RAST.CDS.1176

2. adenylyl molybdopterin molybdate molybdate transferase AMP forming, EC 2.10.1.1
   H+ + 5'-O-{[({[(5aR,8R,9aR)-2-amino-4-oxo-6-sulfanyl-7-sulfido-3,5,5a,8,9a,10-hexahydro-4H-pyrano[3,2-g]pteridin-8-yl]methoxy}phosphinato)oxy]phosphinato}adenosine + Molybdate → H2O + AMP + Mo-molybdopterin  (cytosol)
   Genes: Flavobacterium_frigidarium_A3_bc50__testmultiplegenomes.RAST.CDS.1169

3. adenylyltransferase and sulfurtransferase MOCS3, EC 2.7.7.80
   Diphosphate + Carboxyadenylated-MPT-synthases → ATP + cpd27484  (cytosol)
   Genes: Flavobacterium_frigidarium_A3_bc50__testmultiplegenomes.RAST.CDS.1174

4. thiocarboxylated molybdopterin synthase cyclic pyranopterin monophosphate sulfurtransferase, EC 2.8.1.12
   M02488 + 2 cpd27484 → H2O + 8-amino-2,12,12-trihydroxy-4,4a,5a,6,9,10,11,11a,12,12a-decahydro-[1,3,2]dioxaphosphinino[4',5':5,6]pyrano[3,2-g]pteridine 2-oxide + 2 Thiocarboxylated-MPT-synthases  (cytosol)
   Genes: Flavobacterium_frigidarium_A3_bc50__testmultiplegenomes.RAST.CDS.1175

5. R_rxn45996, EC 4.6.1.17
   H2O + (8S)-3',8-cyclo-7,8-dihydroguanosine 5'-triphosphate ⇌ Diphosphate + 8-amino-2,12,12-trihydroxy-4,4a,5a,6,9,10,11,11a,12,12a-decahydro-[1,3,2]dioxaphosphinino[4',5':5,6]pyrano[3,2-g]pteridine 2-oxide  (cytosol)
   Genes: Flavobacterium_frigidarium_A3_bc50__testmultiplegenomes.RAST.CDS.1176

6. R_rxn45425, EC 4.1.99.22
   S-Adenosyl-L-methionine + GTP + A(H2) ⇌ H+ + L-Methionine + 5'-Deoxyadenosine + an oxidized electron carrier + (8S)-3',8-cyclo-7,8-dihydroguanosine 5'-triphosphate  (cytosol)
   Genes: Flavobacterium_frigidarium_A3_bc50__testmultiplegenomes.RAST.CDS.1177